L-methionine biosynthesis via de novo pathway in Bradyrhizobium icense

Class: Amino-acid biosynthesis. Proteins placed by automatic annotation (unreviewed entries).

Sub-pathway: L-homocysteine from O-succinyl-L-homoserine
Step 1 of 1. Genes: metZ (LMTR13_36195, A0A1B1UPV1)
  O-succinyl-L-homoserine + hydrogen sulfide = L-homocysteine + succinate [RHEA:27826]

Sub-pathway: L-homoserine from L-aspartate
Step 1 of 3: aspartate kinase (EC 2.7.2.4). Genes: LMTR13_01575 (A0A1B1U8J9), LMTR13_06390 (A0A1B1UAP6)
  L-aspartate + ATP = 4-phospho-L-aspartate + ADP [RHEA:23776]
Step 2 of 3: aspartate-semialdehyde dehydrogenase (EC 1.2.1.11). Genes: asd (LMTR13_19680, A0A1B1UH14), asd (LMTR13_37915, A0A1B1UQJ7)
  L-aspartate 4-semialdehyde + phosphate + NADP(+) = 4-phospho-L-aspartate + NADPH + H(+) [RHEA:24284]

Sub-pathway: L-methionine from L-homocysteine (MetE route)
Step 1 of 1: 5-methyltetrahydropteroyltriglutamate--homocysteine S-methyltransferase (EC 2.1.1.14). Genes: metE (LMTR13_04145, A0A1B1U9S8), metE (LMTR13_27325, A0A1B1UKE3)
  5-methyltetrahydropteroyltri-L-glutamate + L-homocysteine = tetrahydropteroyltri-L-glutamate + L-methionine [RHEA:21196]

Sub-pathway: L-methionine from L-homocysteine (MetH route)
Step 1 of 1: methionine synthase (EC 2.1.1.13). Genes: LMTR13_35370 (A0A1B1UTQ9)
  (6S)-5-methyl-5,6,7,8-tetrahydrofolate + L-homocysteine = (6S)-5,6,7,8-tetrahydrofolate + L-methionine [RHEA:11172]

Sub-pathway: O-acetyl-L-homoserine from L-homoserine
Step 1 of 1: homoserine O-acetyltransferase (EC 2.3.1.31). Genes: metXA (LMTR13_34550, A0A1B1UP80)
  L-homoserine + acetyl-CoA = O-acetyl-L-homoserine + CoA [RHEA:13701]

Not placed at a step:
Other members. Genes: LMTR13_21275 (A0A1B1UHV0)
